Pathway: Bacterial secretion system - Bradyrhizobium roseum
KEGG pathway bros03070
Organism: Bradyrhizobium roseum (Prokaryotes > Bacteria > Alphaproteobacteria > Bradyrhizobium)
The steps and any description are KEGG's general ones. This genome's genes are matched to them by orthology.
Only part of this genome's gene assignments is listed here.
Class: Environmental Information Processing > Membrane transport

Genes:
* gspD (QUH67_10680): general secretion pathway protein D [K02453]
* gspG (QUH67_10810): general secretion pathway protein G [K02456]
* gspM (QUH67_10745): general secretion pathway protein M [K02462]
* secA (QUH67_03130): preprotein translocase subunit SecA [K03070; EC 7.4.2.8]
* secB (QUH67_01165): preprotein translocase subunit SecB [K03071]
* secD (QUH67_17160): preprotein translocase subunit SecD [K03072]
* secE (QUH67_13845): preprotein translocase subunit SecE [K03073]
* secF (QUH67_17165): preprotein translocase subunit SecF [K03074]
* secG (QUH67_16910): preprotein translocase subunit SecG [K03075]
* secY (QUH67_14075): preprotein translocase subunit SecY [K03076]
* ffh (QUH67_01810): signal recognition particle subunit SRP54 [K03106; EC 3.6.5.4]
* ftsY (QUH67_01845): fused signal recognition particle receptor [K03110]
* tatB (QUH67_17110): sec-independent protein translocase protein TatB [K03117]
* tatC (QUH67_17115): sec-independent protein translocase protein TatC [K03118]
* yajC (QUH67_17155): preprotein translocase subunit YajC [K03210]
* yidC (QUH67_32445): YidC/Oxa1 family membrane protein insertase [K03217]
* sctJ (QUH67_07775): type III secretion protein J [K03222]
* sctR (QUH67_07805): type III secretion protein R [K03226]
* sctT (QUH67_07815): type III secretion protein T [K03228]
* sctV (QUH67_07710): type III secretion protein V [K03230]
* QUH67_12125: TolC family outer membrane protein [K12340]
* QUH67_18295: TolC family outer membrane protein [K12340]
